(R)-pantothenate biosynthesis in Desulfurobacterium atlanticum

Class: Cofactor biosynthesis. Proteins placed by automatic annotation (unreviewed entries).

Sub-pathway: (R)-pantoate from 3-methyl-2-oxobutanoate
Step 1 of 2: 3-methyl-2-oxobutanoate hydroxymethyltransferase (EC 2.1.2.11). Genes: panB (SAMN06265340_1093, A0A238ZK95)
  (6R)-5,10-methylene-5,6,7,8-tetrahydrofolate + 3-methyl-2-oxobutanoate + H2O = 2-dehydropantoate + (6S)-5,6,7,8-tetrahydrofolate [RHEA:11824]
Step 2 of 2: 2-dehydropantoate 2-reductase (EC 1.1.1.169). Genes: SAMN06265340_105112 (A0A238YYW5)
  (R)-pantoate + NADP(+) = 2-dehydropantoate + NADPH + H(+) [RHEA:16233]

Sub-pathway: beta-alanine from L-aspartate
Step 1 of 1: aspartate 1-decarboxylase (EC 4.1.1.11). Genes: panD (SAMN06265340_10770, A0A238Z9U8)
  L-aspartate + H(+) = beta-alanine + CO2 [RHEA:19497]

Sub-pathway: (R)-pantothenate from (R)-pantoate and beta-alanine
Step 1 of 1: pantoate--beta-alanine ligase (AMP-forming) (EC 6.3.2.1). Genes: panC (SAMN06265340_103134, A0A238YGJ8)
  (R)-pantoate + beta-alanine + ATP = (R)-pantothenate + AMP + diphosphate + H(+) [RHEA:10912]
